# Bacterial secretion system - Croceiramulus getboli
KEGG pathway cget03070
Organism: Croceiramulus getboli (Prokaryotes > Bacteria > Bacteroidota > Croceiramulus)
Genes are placed on KEGG's reference pathway by orthology. The organism may not use every step.
Only part of this genome's gene assignments is listed here.
Class: Environmental Information Processing > Membrane transport

Gram-negative bacteria secrete a wide range of proteins whose functions include biogenesis of organelles, such as pilli and flagella, nutrient acquisition, virulence, and efflux of drugs and other toxins. Six distinct secretion systems have been shown to mediate protein export through the inner and outer membranes of Gram-negative bacteria. These pathways are highly conserved throughout the Gram-negative bacterial species. In Gram-positive bacteria, secreted proteins are commonly translocated across the single membrane by the Sec pathway or the two-arginine (Tat) pathway.

Genes:
  secG (P8624_02080): preprotein translocase subunit SecG [K03075]
  ftsY (P8624_00750): fused signal recognition particle receptor [K03110]
